Aminoacyl-tRNA biosynthesis - Spiroplasma diminutum
KEGG pathway sdi00970
Organism: Spiroplasma diminutum (Prokaryotes > Bacteria > Mycoplasmatota > Spiroplasma)
Genes are placed on KEGG's reference pathway by orthology. The organism may not use every step.
Class: Genetic Information Processing > Translation

[Reactions]
L-Tyrosine => L-Tyrosyl-tRNA(Tyr). ATP + L-Tyrosine + tRNA(Tyr) <=> AMP + Diphosphate + L-Tyrosyl-tRNA(Tyr) (R02918, EC 6.1.1.1). Catalysed by tyrosyl-tRNA synthetase: tyrS (SDIMI_v3c07200).
L-Alanine => L-Alanyl-tRNA. ATP + L-Alanine + tRNA(Ala) <=> AMP + Diphosphate + L-Alanyl-tRNA (R03038, EC 6.1.1.7). Catalysed by alanyl-tRNA synthetase: alaS (SDIMI_v3c05510), alaS (SDIMI_v3c07850).
L-Arginine => L-Arginyl-tRNA(Arg). ATP + L-Arginine + tRNA(Arg) <=> AMP + Diphosphate + L-Arginyl-tRNA(Arg) (R03646, EC 6.1.1.19). Catalysed by arginyl-tRNA synthetase: argS (SDIMI_v3c08460).
L-Asparagine => L-Asparaginyl-tRNA(Asn). ATP + L-Asparagine + tRNA(Asn) <=> AMP + Diphosphate + L-Asparaginyl-tRNA(Asn) (R03648, EC 6.1.1.22). Catalysed by asparaginyl-tRNA synthetase: asnC (SDIMI_v3c00950).
L-Asparaginyl-tRNA(Asn) => L-Aspartyl-tRNA(Asn). L-Asparaginyl-tRNA(Asn) + L-Glutamate + Orthophosphate + ADP <=> L-Aspartyl-tRNA(Asn) + L-Glutamine + ATP + H2O (R04212, EC 6.3.5.6). Catalysed by aspartyl-tRNA(Asn)/glutamyl-tRNA(Gln) amidotransferase subunit A: gatA (SDIMI_v3c01180); aspartyl-tRNA(Asn)/glutamyl-tRNA(Gln) amidotransferase subunit B: gatB (SDIMI_v3c01190); aspartyl-tRNA(Asn)/glutamyl-tRNA(Gln) amidotransferase subunit C: gatC (SDIMI_v3c01170).
L-Cysteine => L-Cysteinyl-tRNA(Cys). ATP + L-Cysteine + tRNA(Cys) <=> AMP + Diphosphate + L-Cysteinyl-tRNA(Cys) (R03650, EC 6.1.1.16). Catalysed by cysteinyl-tRNA synthetase: cysS (SDIMI_v3c00300).
L-Glutamate => L-Glutamyl-tRNA(Gln). ATP + L-Glutamate + tRNA(Gln) <=> AMP + Diphosphate + L-Glutamyl-tRNA(Gln) (R03651, EC 6.1.1.24). Catalysed by nondiscriminating glutamyl-tRNA synthetase: gltX (SDIMI_v3c08240).
Glutaminyl-tRNA => L-Glutamyl-tRNA(Gln). Glutaminyl-tRNA + L-Glutamate + Orthophosphate + ADP <=> L-Glutamyl-tRNA(Gln) + L-Glutamine + ATP + H2O (R03905, EC 6.3.5.7). Catalysed by aspartyl-tRNA(Asn)/glutamyl-tRNA(Gln) amidotransferase subunit A: gatA; aspartyl-tRNA(Asn)/glutamyl-tRNA(Gln) amidotransferase subunit B: gatB; aspartyl-tRNA(Asn)/glutamyl-tRNA(Gln) amidotransferase subunit C: gatC.
Glycine => Glycyl-tRNA(Gly). ATP + Glycine + tRNA(Gly) <=> AMP + Diphosphate + Glycyl-tRNA(Gly) (R03654, EC 6.1.1.14). Catalysed by glycyl-tRNA synthetase: glyS (SDIMI_v3c05840).
L-Histidine => L-Histidyl-tRNA(His). ATP + L-Histidine + tRNA(His) <=> AMP + Diphosphate + L-Histidyl-tRNA(His) (R03655, EC 6.1.1.21). Catalysed by histidyl-tRNA synthetase: hisS (SDIMI_v3c03690).
L-Isoleucine => L-Isoleucyl-tRNA(Ile). ATP + L-Isoleucine + tRNA(Ile) <=> AMP + Diphosphate + L-Isoleucyl-tRNA(Ile) (R03656, EC 6.1.1.5). Catalysed by isoleucyl-tRNA synthetase: ileS (SDIMI_v3c06170).
L-Leucine => L-Leucyl-tRNA. ATP + L-Leucine + tRNA(Leu) <=> AMP + Diphosphate + L-Leucyl-tRNA (R03657, EC 6.1.1.4). Catalysed by leucyl-tRNA synthetase: leuS (SDIMI_v3c01390).
L-Lysine => L-Lysyl-tRNA. ATP + L-Lysine + tRNA(Lys) <=> AMP + Diphosphate + L-Lysyl-tRNA (R03658, EC 6.1.1.6). Catalysed by lysyl-tRNA synthetase, class II: lysS (SDIMI_v3c00180).
L-Methionine => L-Methionyl-tRNA. ATP + L-Methionine + tRNA(Met) <=> AMP + Diphosphate + L-Methionyl-tRNA (R03659, EC 6.1.1.10). Catalysed by methionyl-tRNA synthetase: metS (SDIMI_v3c08340).
L-Methionyl-tRNA + 10-Formyltetrahydrofolate <=> Tetrahydrofolate + N-Formylmethionyl-tRNA (R03940, EC 2.1.2.9). Catalysed by methionyl-tRNA formyltransferase: fmt (SDIMI_v3c03040).
L-Phenylalanine => L-Phenylalanyl-tRNA(Phe). ATP + L-Phenylalanine + tRNA(Phe) <=> AMP + Diphosphate + L-Phenylalanyl-tRNA(Phe) (R03660, EC 6.1.1.20). Catalysed by phenylalanyl-tRNA synthetase alpha chain: pheS (SDIMI_v3c06400); phenylalanyl-tRNA synthetase beta chain: pheT (SDIMI_v3c06390).
L-Proline => L-Prolyl-tRNA(Pro). ATP + L-Proline + tRNA(Pro) <=> AMP + Diphosphate + L-Prolyl-tRNA(Pro) (R03661, EC 6.1.1.15). Catalysed by prolyl-tRNA synthetase: proS (SDIMI_v3c01650).
L-Serine => L-Seryl-tRNA(Ser). ATP + L-Serine + tRNA(Ser) <=> AMP + Diphosphate + L-Seryl-tRNA(Ser) (R03662, EC 6.1.1.11). Catalysed by seryl-tRNA synthetase: serS (SDIMI_v3c00050).
L-Threonine => L-Threonyl-tRNA(Thr). ATP + L-Threonine + tRNA(Thr) <=> AMP + Diphosphate + L-Threonyl-tRNA(Thr) (R03663, EC 6.1.1.3). Catalysed by threonyl-tRNA synthetase: thrS (SDIMI_v3c01880).
L-Tryptophan => L-Tryptophanyl-tRNA(Trp). ATP + L-Tryptophan + tRNA(Trp) <=> AMP + Diphosphate + L-Tryptophanyl-tRNA(Trp) (R03664, EC 6.1.1.2). Catalysed by tryptophanyl-tRNA synthetase: trpS (SDIMI_v3c02060).
L-Valine => L-Valyl-tRNA(Val). ATP + L-Valine + tRNA(Val) <=> AMP + Diphosphate + L-Valyl-tRNA(Val) (R03665, EC 6.1.1.9). Catalysed by valyl-tRNA synthetase: valS (SDIMI_v3c04660).
L-Aspartate => L-Aspartyl-tRNA(Asp). tRNA(Asp) + L-Aspartate + ATP <=> L-Aspartyl-tRNA(Asp) + Diphosphate + AMP (R05577, EC 6.1.1.12). Catalysed by aspartyl-tRNA synthetase: aspS (SDIMI_v3c03700).
L-Glutamate => L-Glutamyl-tRNA(Glu). tRNA(Glu) + L-Glutamate + ATP <=> L-Glutamyl-tRNA(Glu) + Diphosphate + AMP (R05578, EC 6.1.1.24). Catalysed by nondiscriminating glutamyl-tRNA synthetase: gltX.
L-Serine => L-Seryl-tRNA(Sec). ATP + L-Serine + tRNA(Sec) <=> AMP + Diphosphate + L-Seryl-tRNA(Sec) (R08218, EC 6.1.1.11). Catalysed by seryl-tRNA synthetase: serS.
L-Seryl-tRNA(Sec) => L-Selenocysteinyl-tRNA(Sec). L-Seryl-tRNA(Sec) + Selenophosphoric acid <=> L-Selenocysteinyl-tRNA(Sec) + Orthophosphate (R08219, EC 2.9.1.1). Catalysed by L-seryl-tRNA(Ser) seleniumtransferase: SDIMI_v3c05040.

[Other genes on the map]
SDIMI_v3t100: tRNA-Ala [K14218]
SDIMI_v3t080: tRNA-Arg [K14219]
SDIMI_v3t190: tRNA-Arg [K14219]
SDIMI_v3t010: tRNA-Asn [K14220]
SDIMI_v3t150: tRNA-Asp [K14221]
SDIMI_v3t070: tRNA-Cys [K14222]
SDIMI_v3t230: tRNA-Gln [K14223]
SDIMI_v3t020: tRNA-Glu [K14224]
SDIMI_v3t200: tRNA-Gly [K14225]
SDIMI_v3t290: tRNA-His [K14226]
SDIMI_v3t170: tRNA-Ile [K14227]
SDIMI_v3t060: tRNA-Leu [K14228]
SDIMI_v3t260: tRNA-Leu [K14228]
SDIMI_v3t210: tRNA-Leu [K14228]
SDIMI_v3t050: tRNA-Lys [K14229]
SDIMI_v3t220: tRNA-Lys [K14229]
SDIMI_v3t120: tRNA-Met [K14230]
SDIMI_v3t140: tRNA-Met [K14230]
SDIMI_v3t110: tRNA-Met [K14230]
SDIMI_v3t160: tRNA-Phe [K14231]
SDIMI_v3t090: tRNA-Pro [K14232]
SDIMI_v3t130: tRNA-Ser [K14233]
SDIMI_v3t180: tRNA-Ser [K14233]
SDIMI_v3t040: tRNA-Thr [K14234]
SDIMI_v3t250: tRNA-Thr [K14234]
SDIMI_v3t270: tRNA-Trp [K14235]
SDIMI_v3t240: tRNA-Tyr [K14236]
SDIMI_v3t030: tRNA-Val [K14237]
SDIMI_v3t280: tRNA-Trp [K14238]
